Organism: Conexibacter arvalis. Proteins placed by automatic annotation (unreviewed entries).

Sub-pathway: UDP-alpha-D-glucuronate from UDP-alpha-D-glucose
Step 1 of 1: UDP-glucose 6-dehydrogenase (EC 1.1.1.22). Genes: BDZ31_004027 (A0A840II12)
  UDP-alpha-D-glucose + 2 NAD(+) + H2O = UDP-alpha-D-glucuronate + 2 NADH + 3 H(+) [RHEA:23596]

Pathway: UDP-alpha-D-glucuronate biosynthesis (nucleotide-sugar biosynthesis) in Conexibacter arvalis.
